Complex: Predicted complex GPAM-SARS1-SIRT2
Organism: Homo sapiens
Complex Portal accession: CPX-17629

Components:
SARS1 (Serine--tRNA ligase, cytoplasmic, UniProt P49591)
SIRT2 (NAD-dependent protein deacetylase sirtuin-2, UniProt Q8IXJ6)
GPAM (Glycerol-3-phosphate acyltransferase 1, mitochondrial, UniProt Q9HCL2)

hu.MAP: huMAP3_04474.1
Evidence: machine learning method evidence used in automatic assertion (ECO:0008004)